External stimuli response > pathogen > pattern-triggered immunity (PTI) network > fungal elicitor response > chitin receptor protein kinase (CEBiP)
Vanilla planifolia, MapMan bin assignment (PLAZA 5.0)

Identifier: 26.9.1.2.2
Parent bin: External stimuli response > pathogen > pattern-triggered immunity (PTI) network > fungal elicitor response

Genes assigned to this bin (2):
- HPP92_020706
- HPP92_022703
